# Lipopolysaccharide Biosynthesis III (SMP0479365)

Organism: Morganella morganii subsp. morganii KT
Category: Metabolite Pathway / Metabolic
Propagated by homology from SMP0002071

## Description
E. coli lipid A is synthesized on the cytoplasmic surface of the inner membrane. The pathway can start from the fructose 6-phosphate that is either produced in the glycolysis and pyruvate dehydrogenase or be obtained from the interaction with D-fructose interacting with a mannose PTS permease. Fructose 6-phosphate interacts with L-glutamine through a D-fructose-6-phosphate aminotransferase resulting into a L-glutamic acid and a glucosamine 6-phosphate. The latter compound is isomerized through a phosphoglucosamine mutase resulting a glucosamine 1-phosphate. This compound is acetylated, interacting with acetyl-CoA through a bifunctional protein glmU resulting in a Coenzyme A, hydrogen ion and N-acetyl-glucosamine 1-phosphate. This compound interact with UTP and hydrogen ion through the bifunctional protein glmU resulting in a pyrophosphate and a UDP-N-acetylglucosamine. This compound interacts with (3R)-3-hydroxymyristoyl-[acp] through an UDP-N-acetylglucosamine acyltransferase resulting in a holo-[acp] and a UDP-3-O[(3R)-3-hydroxymyristoyl]-N-acetyl-alpha-D-glucosamine. This compound interacts with water through UDP-3-O-acyl-N-acetylglucosamine deacetylase resulting in an acetic acid and UDP-3-O-(3-hydroxymyristoyl)-α-D-glucosamine. The latter compound interacts with (3R)-3-hydroxymyristoyl-[acp] through UDP-3-O-(R-3-hydroxymyristoyl)-glucosamine N-acyltransferase releasing a hydrogen ion, a holo-acp and UDP-2-N,3-O-bis[(3R)-3-hydroxytetradecanoyl]-α-D-glucosamine. The latter compound is hydrolase by interacting with water and a UDP-2,3-diacylglucosamine hydrolase resulting in UMP, hydrogen ion and 2,3-bis[(3R)-3-hydroxymyristoyl]-α-D-glucosaminyl 1-phosphate. This last compound then interacts with a UDP-2-N,3-O-bis[(3R)-3-hydroxytetradecanoyl]-α-D-glucosamine through a lipid A disaccharide synthase resulting in a release of UDP, hydrogen ion and a lipid A disaccharide. The lipid A disaccharide is phosphorylated by an ATP mediated tetraacyldisaccharide 4'-kinase resulting in the release of hydrogen ion and lipid IVA. A D-ribulose 5-phosphate is isomerized with D-arabinose 5-phosphate isomerase 2 to result in a D-arabinose 5-phosphate. This compounds interacts with water and phosphoenolpyruvic acid through a 3-deoxy-D-manno-octulosonate 8-phosphate synthase resulting in the release of phosphate and 3-deoxy-D-manno-octulosonate 8-phosphate. This compound interacts with water through a 3-deoxy-D-manno-octulosonate 8-phosphate phosphatase thus releasing a phosphate and a 3-deoxy-D-manno-octulosonate. The latter compound interacts with CTP through a 3-deoxy-D-manno-octulosonate cytidylyltransferase resulting in a pyrophosphate and CMP-3-deoxy-α-D-manno-octulosonate. CMP-3-deoxy-α-D-manno-octulosonate and lipid IVA interact with each other through a KDO transferase resulting in CMP, hydrogen ion and alpha-Kdo-(2-->6)-lipid IVA. The latter compound reacts with CMP-3-deoxy-α-D-manno-octulosonate through a KDO transferase resulting in a CMP, hydrogen ion, and a a-Kdo-(2->4)-a-Kdo-(2->6)-lipid IVA. The latter compound can either react with a palmitoleoyl-acp through a palmitoleoyl acyltransferase resulting in the release of a holo-acyl carriere protein and a Kdo2-palmitoleoyl-lipid IVa which in turn reacts with a myristoyl-acp through a myristoyl-acp dependent acyltransferase resulting in a release of a holo-acp and a Kdo2-lipid A, cold adapted, or it can interact with a dodecanoyl-[acp] lauroyl acyltransferase resulting in a holo-[acp] and a (KDO)2-(lauroyl)-lipid IVA. The latter compound reacts with a myristoyl-[acp] through a myristoyl-acyl carrier protein (ACP)-dependent acyltransferase resulting in a holo-[acp], (KDO)2-lipid A. The latter compound reacts with ADP-L-glycero-beta-D-manno-heptose through ADP-heptose:LPS heptosyltransferase I resulting hydrogen ion, ADP, heptosyl-KDO2-lipid A. The latter compound interacts with ADP-L-glycero-beta-D-manno-heptose through ADP-heptose:LPS heptosyltransferase II resulting in ADP, hydrogen ion and (heptosyl)2-Kdo2-lipid A. The latter compound UDP-glucose interacts with (heptosyl)2-Kdo2-lipid A resulting in UDP, hydrogen ion and glucosyl-(heptosyl)2-Kdo2-lipid A. Glucosyl-(heptosyl)2-Kdo2-lipid A (Escherichia coli) is phosphorylated through an ATP-mediated lipopolysaccharide core heptose (I) kinase resulting in ADP, hydrogen ion and glucosyl-(heptosyl)2-Kdo2-lipid A-phosphate. The latter compound interacts with ADP-L-glycero-beta-D-manno-heptose through a lipopolysaccharide core heptosyl transferase III resulting in ADP, hydrogen ion, and glucosyl-(heptosyl)3-Kdo2-lipid A-phosphate. The latter compound is phosphorylated through an ATP-driven lipopolysaccharide core heptose (II) kinase resulting in ADP, hydrogen ion and glucosyl-(heptosyl)3-Kdo2-lipid A-bisphosphate. The latter compound interacts with UDP-alpha-D-galactose through a UDP-D-galactose:(glucosyl)lipopolysaccharide-1,6-D-galactosyltransferase resulting in a UDP, a hydrogen ion and a galactosyl-glucosyl-(heptosyl)3-Kdo2-lipid A-bisphosphate. The latter compound interacts with UDP-glucose through a (glucosyl)LPS α-1,3-glucosyltransferase resulting in a hydrogen ion, a UDP and galactosyl-(glucosyl)2-(heptosyl)3-Kdo2-lipid A-bisphosphate. This compound then interacts with UDP-glucose through a UDP-glucose:(glucosyl)LPS α-1,2-glucosyltransferase resulting in UDP, a hydrogen ion and galactosyl-(glucosyl)3-(heptosyl)3-Kdo2-lipid A-bisphosphate. This compound then interacts with ADP-L-glycero-beta-D-manno-heptose through a lipopolysaccharide core biosynthesis; heptosyl transferase IV; probably hexose transferase resulting in a Lipid A-core. A lipid A-core is then exported into the periplasmic space by a lipopolysaccharide ABC transporter. The lipid A-core is then flipped to the outer surface of the inner membrane by the ATP-binding cassette (ABC) transporter, MsbA. An additional integral membrane protein, YhjD, has recently been implicated in LPS export across the IM. The smallest LPS derivative that supports viability in E. coli is lipid IVA. However, it requires mutations in either MsbA or YhjD, to suppress the normally lethal consequence of an incomplete lipid A . Recent studies with deletion mutants implicate the periplasmic protein LptA, the cytosolic protein LptB, and the IM proteins LptC, LptF, and LptG in the subsequent transport of nascent LPS to the outer membrane (OM), where the LptD/LptE complex flips LPS to the outer surface.

## Reactions among these elements
1. 3-deoxy-D-manno-octulosonate 8-phosphate 	 + Water => Phosphate + 3-deoxy-D-manno-octulosonate; catalysed by 3-deoxy-D-manno-octulosonate 8-phosphate phosphatase
2. lipid A disaccharide 	 + Adenosine triphosphate => Adenosine diphosphate + Hydrogen Ion + lipid IVA; catalysed by tetraacyldisaccharide 4'-kinase
3. UDP-2-N,3-O-bis[(3R)-3-hydroxytetradecanoyl]-α-D-glucosamine + Water => Uridine 5'-monophosphate + Hydrogen Ion + 2,3-bis[(3R)-3-hydroxymyristoyl]-α-D-glucosaminyl 1-phosphate; catalysed by UDP-2,3-diacylglucosamine hydrolase

## Proteins
Nitrate reductase; Tetraacyldisaccharide 4'-kinase; Arabinose 5-phosphate isomerase; 3-deoxy-D-manno-octulosonate 8-phosphate phosphatase; Lipopolysaccharide heptosyltransferase 1; Lipopolysaccharide 1,6-galactosyltransferase; Uncharacterized protein; Phosphoglucomutase; Acyl-[acyl-carrier-protein]--UDP-N-acetylglucosamine O-acyltransferase; Amidophosphoribosyltransferase; UDP-2,3-diacylglucosamine hydrolase; 3-deoxy-manno-octulosonate cytidylyltransferase; Lipid A export ATP-binding/permease protein msbA; Phosphocarrier protein HPr; PTS system mannose-specific EIIAB component; Pyruvate dehydrogenase

## Genes in the diagram
MU9_3278, lpxK, MU9_3352, MU9_3238, MU9_3353, MU9_1904

## Compounds and other labels in the diagram
(3R)-3-hydroxymyristoyl-[acp] ; (heptosyl)2-Kdo2-lipid A; (KDO)2-(lauroyl)-lipid IVA; (KDO)2-lipid A; 2,3-bis[(3R)-3-hydroxymyristoyl]-α-D-glucosaminyl 1-phosphate; 3-deoxy-D-manno-octulosonate; 3-deoxy-D-manno-octulosonate 8-phosphate 	; a-Kdo-(2->4)-a-Kdo-(2->6)-lipid IVA; Acetic acid; Acetyl-CoA; Adenosine diphosphate; Adenosine triphosphate; ADP-L-glycero-β-D-manno-heptose; a holo-[acyl-carrier protein]; amidophosphoribosyltransferase; a palmitoleoyl-[acp] ; CMP-3-deoxy-α-D-manno-octulosonate 	; Coenzyme A; Cytidine monophosphate; Cytidine triphosphate; D-Arabinose 5-phosphate; D-Fructose; D-Ribulose 5-phosphate; dodecanoyl-[acp] ; Fructose 6-phosphate; galactosyl-(glucosyl)2-(heptosyl)3-Kdo2-lipid A-bisphosphate 	; galactosyl-(glucosyl)3-(heptosyl)3-Kdo2-lipid A-bisphosphate 	; galactosyl-glucosyl-(heptosyl)3-Kdo2-lipid A-bisphosphate 	; Glucosamine-1P; Glucosamine 6-phosphate; glucosyl-(heptosyl)2-Kdo2-lipid A; glucosyl-(heptosyl)2-Kdo2-lipid A-phosphate; glucosyl-(heptosyl)3-Kdo2-lipid A-bisphosphate 	; glucosyl-(heptosyl)3-Kdo2-lipid A-phosphate; heptosyl-Kdo2-lipid A; Hydrogen Ion; KDO2-(palmitoleoyl)-lipid IVA; KDO2-lipid A, cold adapted; L-Glutamic acid; L-Glutamine; Lipid A;  lipid A-core; lipid A disaccharide 	; lipid IVA; Lipopolysaccharide;  myristoyl-[acp]; N-Acetyl-glucosamine 1-phosphate; Phosphate; Phosphoenolpyruvic acid; Protein; Pyrophosphate; Sialic acid; UDP-2-N,3-O-bis[(3R)-3-hydroxytetradecanoyl]-α-D-glucosamine; UDP-3-O-(3-hydroxymyristoyl)-α-D-glucosamine; udp-3-o-(3-hydroxymyristoyl)glucosamine; UDP-3-O-[(3R)-3-hydroxymyristoyl]-N-acetyl-α-D-glucosamine; UDP-α-D-galactose; Uridine 5'-monophosphate; Uridine diphosphate-N-acetylglucosamine; Uridine diphosphate glucose; Uridine triphosphate; Water; α-Kdo-(2→6)-lipid IVA